L-isoleucine biosynthesis in Flavobacterium limicola

Class: Amino-acid biosynthesis. Proteins placed by automatic annotation (unreviewed entries).

Sub-pathway: L-isoleucine from 2-oxobutanoate
Step 1 of 4: acetolactate synthase (EC 2.2.1.6). Genes: BC952_2023 (A0A495S2V5), BC952_2024 (A0A495S4B1)
  2 pyruvate + H(+) = (2S)-2-acetolactate + CO2 [RHEA:25249]
Step 3 of 4: dihydroxy-acid dehydratase (EC 4.2.1.9). Genes: ilvD (BC952_2025, A0A495S2Z2)
  (2R,3R)-2,3-dihydroxy-3-methylpentanoate = (S)-3-methyl-2-oxopentanoate + H2O [RHEA:27694]
  (2R)-2,3-dihydroxy-3-methylbutanoate = 3-methyl-2-oxobutanoate + H2O [RHEA:24809]

Not placed at a step:
Other members. Genes: BC952_2022 (A0A495S2W6)
